Pathway: Tyrosine metabolism - Dalotia coriaria (greenhouse rove beetle)
KEGG pathway dcor00350
Organism: Dalotia coriaria (greenhouse rove beetle) (Eukaryotes > Animals > Insects > Coleoptera)
Projected from a reference pathway through KEGG orthologs, so not all of it need apply to this organism.
Only part of this genome's gene assignments is listed here.
Class: Metabolism > Amino acid metabolism

[Reactions]
- 3-(4-Hydroxyphenyl)pyruvate => Homogentisate. 3-(4-Hydroxyphenyl)pyruvate + Oxygen <=> Homogentisate + CO2 (R02521, EC 1.13.11.27). Catalysed by 4-hydroxyphenylpyruvate dioxygenase: 135789311, 135795879.
- 4-Maleylacetoacetate <=> 4-Fumarylacetoacetate (R03181, EC 5.2.1.2). Catalysed by maleylacetoacetate isomerase: 135794819, 135799295.
- L-Tyrosine => 3,4-Dihydroxy-L-phenylalanine. L-Tyrosine + Oxygen <=> 3,4-Dihydroxy-L-phenylalanine + H2O (R00731, EC 1.14.18.1). Catalysed by tyrosinase: PPO2 (135792795).
- L-Tyrosine => 3,4-Dihydroxy-L-phenylalanine. Tetrahydrobiopterin + L-Tyrosine + Oxygen <=> 3,4-Dihydroxy-L-phenylalanine + Dihydrobiopterin + H2O (R01815, EC 1.14.16.2). Catalysed by tyrosine 3-monooxygenase: ple (135793552).
- 5,6-Dihydroxyindole => Indole-5,6-quinone. 2 5,6-Dihydroxyindole + Oxygen <=> 2 Indole-5,6-quinone + 2 H2O (R04884, EC 1.14.18.1). Catalysed by tyrosinase: PPO2.
- L-Tyrosine => Dopaquinone. 3,4-Dihydroxy-L-phenylalanine + L-Tyrosine + Oxygen <=> Dopaquinone + 3,4-Dihydroxy-L-phenylalanine + H2O (R02078, EC 1.14.18.1). Catalysed by tyrosinase: PPO2.
- 3,4-Dihydroxyphenylethyleneglycol <=> 3,4-Dihydroxymandelaldehyde. 3,4-Dihydroxyphenylethyleneglycol + NAD+ <=> 3,4-Dihydroxymandelaldehyde + NADH + H+ (R04880, EC 1.1.1.1). Catalysed by S-(hydroxymethyl)glutathione dehydrogenase / alcohol dehydrogenase: 135790488, 135801627.
